One subsystem of Path2Models BMID000000142512, a genome-scale metabolic model of Cucumis sativus: 43 reactions and 137 genes.
The model assigns no subsystems; reactions are grouped by the KEGG pathway of their KEGG reaction, so a group may be only a fragment of its pathway. Arrows are two-way because the pipeline did not curate directions.

1. D-fructose-1,6-bisphosphate D-glyceraldehyde-3-phosphate-lyase (glycerone-phosphate-forming), EC 4.1.2.13
   D-fructofuranose 1,6-bisphosphate(4-) ⇌ D-glyceraldehyde 3-phosphate + glycerone phosphate  (intracellular)
   Genes: LOC101204323 or LOC101209429 or LOC101218080 or LOC101219476 or 101224210 or 101228351 or 101229065
   KEGG R01068, R01070

2. D-glyceraldehyde-3-phosphate:NAD+ oxidoreductase (phosphorylating), EC 1.2.1.12, 1.2.1.13, 1.2.1.59
   H(+) + NADH(2-) + 3-phosphonato-D-glyceroyl phosphate(4-) ⇌ D-glyceraldehyde 3-phosphate + NAD(+) + phosphate  (intracellular)
   Genes: LOC101213074 or LOC101213319 or LOC101214545 or LOC101215988 or 101226450 or 101226638 or 101226669 or 101228854 or GAPDH or LOC101205112 or 101227812
   KEGG R01061

3. D-glyceraldehyde-3-phosphate aldose-ketose-isomerase, EC 5.3.1.1
   glycerone phosphate ⇌ D-glyceraldehyde 3-phosphate  (intracellular)
   Genes: LOC101202773 or LOC101213372 or LOC101218311 or 101223269
   KEGG R01015

4. D-glyceraldehyde 3-phosphate:NADP+ oxidoreductase, EC 1.2.1.9
   H2O + NADP(+) + D-glyceraldehyde 3-phosphate ⇌ 2 H(+) + 3-phospho-D-glycerate + NADPH  (intracellular)
   Genes: 101225177
   KEGG R01058

5. 2-Phospho-D-glycerate 2,3-phosphomutase, EC 5.4.2.1, 5.4.2.4
   3-phospho-D-glycerate ⇌ 2-phospho-D-glycerate  (intracellular)
   Genes: LOC101205520 or LOC101209304 or LOC101211372 or LOC101217925
   KEGG R01518

6. 2-phospho-D-glycerate hydro-lyase (phosphoenolpyruvate-forming), EC 4.2.1.11
   H2O + phosphoenolpyruvate ⇌ 2-phospho-D-glycerate  (intracellular)
   Genes: LOC101208322 or LOC101209516 or LOC101211681 or 101225817 or 101229389
   KEGG R00658

7. ATP:3-phospho-D-glycerate 1-phosphotransferase, EC 2.7.2.3
   3-phosphonato-D-glyceroyl phosphate(4-) + ADP ⇌ 3-phospho-D-glycerate + ATP  (intracellular)
   Genes: LOC101215513 or LOC101215670 or 101226860 or 101229073
   KEGG R01512

8. D-glyceraldehyde-3-phosphate:ferredoxin oxidoreductase, EC 1.2.7.5, 1.2.7.6
   2 H(+) + 3-phospho-D-glycerate + 2 reduced ferredoxin ⇌ 2 oxidized ferredoxin + H2O + D-glyceraldehyde 3-phosphate  (intracellular)
   Genes: 101225177
   KEGG R07159

9. D-glyceraldehyde-3-phosphate:NADP+ oxidoreductase (phosphorylating), EC 1.2.1.13, 1.2.1.59
   H(+) + 3-phosphonato-D-glyceroyl phosphate(4-) + NADPH ⇌ NADP(+) + D-glyceraldehyde 3-phosphate + phosphate  (intracellular)
   Genes: GAPDH or LOC101205112 or 101227812 or LOC101213074 or LOC101213319 or LOC101214545 or LOC101215988 or 101226450 or 101226638 or 101226669 or 101228854
   KEGG R01063

10. Acetaldehyde:NADP+ oxidoreductase, EC 1.2.1.3, 1.2.1.4, 1.2.1.5
   H2O + NADP(+) + acetaldehyde ⇌ 2 H(+) + acetate + NADPH  (intracellular)
   Genes: LOC101205436 or LOC101209430 or LOC101219329 or LOC101221321 or 101224178 or 101224400
   KEGG R00711

11. Acetaldehyde:NAD+ oxidoreductase, EC 1.17.1.4, 1.2.1.18, 1.2.1.19, 1.2.1.21, 1.2.1.22, 1.2.1.24, 1.2.1.28, 1.2.1.3, 1.2.1.31, 1.2.1.32, 1.2.1.36, 1.2.1.39, 1.2.1.41, 1.2.1.46, 1.2.1.47, 1.2.1.48, 1.2.1.5, 1.2.1.69, 1.2.1.8, 1.5.1.12
   H2O + acetaldehyde + NAD(+) ⇌ 2 H(+) + NADH(2-) + acetate  (intracellular)
   Genes: LOC101205436 or LOC101209430 or LOC101219329 or LOC101221321 or 101224178 or 101224400
   KEGG R00710

12. Acetate:CoA ligase (AMP-forming), EC 6.2.1.1
   diphosphate(3-) + AMP + acetyl-CoA(4-) ⇌ CoA + acetate + ATP  (intracellular)
   Genes: LOC101203579
   KEGG R00235

13. Acetate:CoA ligase (ADP-forming), EC 6.2.1.13
   CoA + acetate + ATP ⇌ acetyl-CoA(4-) + ADP + phosphate  (intracellular)
   Genes: LOC101203579
   KEGG R00229

14. acetyl-CoA:enzyme N6-(dihydrolipoyl)lysine S-acetyltransferase, EC 2.3.1.12
   dihydrolipoylprotein + acetyl-CoA(4-) ⇌ CoA + [Dihydrolipoyllysine-residue acetyltransferase] S-acetyldihydrolipoyllysine  (intracellular)
   Genes: LOC101203257 or LOC101205566 or LOC101215151 or 101224906 or 101227564 or LOC101204247 or LOC101205918 or LOC101207718 or LOC101207963 or LOC101208773 or LOC101209306 or LOC101215598 or LOC101217174 or LOC101220981 or LOC101222823 or 101229288
   KEGG R02569

15. R03270, EC 1.2.4.1
   H(+) + [Dihydrolipoyllysine-residue acetyltransferase] S-acetyldihydrolipoyllysine + Thiamine diphosphate ⇌ 2-Hydroxyethyl-ThPP + Enzyme N6-(lipoyl)lysine  (intracellular)
   Genes: LOC101204247 or LOC101205918 or LOC101208773 or LOC101215598 or LOC101220981 or LOC101203257 or LOC101205566 or LOC101207718 or LOC101207963 or LOC101209306 or LOC101215151 or LOC101217174 or LOC101222823 or 101224906 or 101227564 or 101229288
   KEGG R03270

16. R00755, EC 4.1.1.1
   H(+) + acetaldehyde + Thiamine diphosphate ⇌ 2-Hydroxyethyl-ThPP  (intracellular)
   Genes: LOC101207963 or LOC101217174 or 101229288
   KEGG R00755

17. pyruvate:thiamin diphosphate acetaldehydetransferase (decarboxylating), EC 1.2.4.1, 2.2.1.6, 4.1.1.1
   H(+) + H(+) + pyruvate + Thiamine diphosphate ⇌ CO(2) + 2-Hydroxyethyl-ThPP  (intracellular)
   Genes: LOC101207963 or LOC101217174 or 101229288 or LOC101204247 or LOC101205918 or LOC101208773 or LOC101215598 or LOC101220981 or LOC101208212 or LOC101212902 or LOC101213339 or LOC101203257 or LOC101205566 or LOC101207718 or LOC101209306 or LOC101215151 or LOC101222823 or 101224906 or 101227564
   KEGG R00014

18. ATP:oxaloacetate carboxy-lyase (transphosphorylating;phosphoenolpyruvate-forming), EC 4.1.1.49
   CO(2) + ADP + phosphoenolpyruvate ⇌ ATP + oxaloacetate  (intracellular)
   Genes: LOC101220209 or LOC101222382 or 101225457 or 101232041 or PPC2 or LOC101208329 or PPC3 or 101225398 or 101230182
   KEGG R00341

19. GTP:oxaloacetate carboxy-lyase (adding GTP;phosphoenolpyruvate-forming), EC 4.1.1.32
   H(+) + oxaloacetate + GTP ⇌ CO(2) + GDP(2-) + phosphoenolpyruvate  (intracellular)
   Genes: PPC2 or LOC101208329 or PPC3 or LOC101220209 or LOC101222382 or 101225398 or 101225457 or 101230182 or 101232041
   KEGG R00431

20. pyruvate:ferredoxin 2-oxidoreductase (CoA-acetylating), EC 1.2.7.-, 1.2.7.1
   H(+) + CO(2) + reduced ferredoxin + acetyl-CoA(4-) ⇌ CoA + oxidized ferredoxin + pyruvate  (intracellular)
   Genes: LOC101203257 or LOC101204247 or LOC101205566 or LOC101205918 or LOC101207718 or LOC101208773 or LOC101209306 or LOC101215151 or LOC101215598 or LOC101220981 or LOC101222823 or 101224906 or 101227564
   KEGG R01196

21. (S)-Lactate:NAD+ oxidoreductase, EC 1.1.1.27
   H(+) + NADH(2-) + pyruvate ⇌ (S)-lactate + NAD(+)  (intracellular)
   Genes: LOC101217863 or 101230822
   KEGG R00703

22. ethanol:NAD+ oxidoreductase, EC 1.1.1.1, 1.1.1.6, 1.1.1.71, 1.1.1.78
   H(+) + NADH(2-) + acetaldehyde ⇌ ethanol + NAD(+)  (intracellular)
   Genes: LOC101208145 or LOC101209737 or LOC101210776 or LOC101211996 or 101231544
   KEGG R00754

23. Ethanol:NADP+ oxidoreductase, EC 1.1.1.1, 1.1.1.184, 1.1.1.191, 1.1.1.2, 1.1.1.21, 1.1.1.215, 1.1.1.263, 1.1.1.265, 1.1.1.283, 1.1.1.71, 1.1.1.72, 1.1.1.79, 1.1.1.91
   H(+) + NADPH + acetaldehyde ⇌ ethanol + NADP(+)  (intracellular)
   Genes: LOC101208145 or LOC101209737 or LOC101210776 or LOC101211996 or 101231544
   KEGG R00746

24. ethanol:cytochrome c oxidoreductase, EC 1.1.2.8
   2 H(+) + 2 ferrocytochrome c + acetaldehyde ⇌ 2 ferricytochrome c + ethanol  (intracellular)
   Genes: LOC101208145 or LOC101209737 or LOC101210776 or LOC101211996 or 101231544
   KEGG R05198

25. ethanol:cytochrome c oxidoreductase, EC 1.1.2.7
   2 H(+) + 2 a reduced cytochrome cL + acetaldehyde ⇌ ethanol + 2 Cytochrome cL  (intracellular)
   Genes: LOC101208145 or LOC101209737 or LOC101210776 or LOC101211996 or 101231544
   KEGG R09127

26. enzyme N6-(dihydrolipoyl)lysine:NAD+ oxidoreductase, EC 1.8.1.4
   H(+) + NADH(2-) + Enzyme N6-(lipoyl)lysine ⇌ dihydrolipoylprotein + NAD(+)  (intracellular)
   Genes: LOC101207718 or LOC101209306 or LOC101222823 or LOC101204042 or LOC101222022 or 101223766 or LOC101205130 or LOC101206829 or LOC101216174 or LOC101216977 or 101231977 or LOC101203257 or LOC101204247 or LOC101205566 or LOC101205918 or LOC101207963 or LOC101208773 or LOC101215151 or LOC101215598 or LOC101217174 or LOC101220981 or 101224906 or 101227564 or 101229288
   KEGG R07618

27. ATP:pyruvate 2-O-phosphotransferase, EC 2.7.1.40
   pyruvate + ATP ⇌ H(+) + ADP + phosphoenolpyruvate  (intracellular)
   Genes: LOC101206887 or LOC101207102 or LOC101212411 or LOC101216029 or LOC101218017 or LOC101220786 or LOC101222828 or 101224496 or 101230604 or LOC101206522 or LOC101210301 or LOC101212831 or LOC101217169 or 101223760 or 101225373
   KEGG R00200

28. ITP:oxaloacetate carboxy-lyase (adding ITP; phosphoenolpyruvate-forming), EC 4.1.1.32, 4.1.1.49
   H(+) + CO(2) + phosphoenolpyruvate + IDP ⇌ ITP(3-) + oxaloacetate  (intracellular)
   Genes: PPC2 or LOC101208329 or PPC3 or LOC101220209 or LOC101222382 or 101225398 or 101225457 or 101230182 or 101232041
   KEGG R00726

29. ATP:D-fructose-6-phosphate 1-phosphotransferase, EC 2.7.1.11
   H(+) + D-fructofuranose 1,6-bisphosphate(4-) + ADP ⇌ ATP + beta-D-fructofuranose 6-phosphate(2-)  (intracellular)
   Genes: LOC101202739 or LOC101204973 or LOC101211230 or LOC101219465 or LOC101220466 or 101223937 or 101227797 or 101229594 or LOC101205576 or LOC101206118 or LOC101211447 or LOC101211927
   KEGG R00756, R04779

30. D-Fructose-1,6-bisphosphate 1-phosphohydrolase, EC 3.1.3.11
   H2O + D-fructofuranose 1,6-bisphosphate(4-) ⇌ beta-D-fructofuranose 6-phosphate(2-) + phosphate  (intracellular)
   Genes: LOC101205576 or LOC101206118 or LOC101211447 or LOC101211927 or LOC101202739 or LOC101204973 or LOC101211230 or LOC101219465 or LOC101220466 or 101223937 or 101227797 or 101229594
   KEGG R00762, R04780

31. alpha-D-Glucose 6-phosphate ketol-isomerase, EC 5.3.1.9
   beta-D-fructofuranose 6-phosphate(2-) ⇌ alpha-D-glucose 6-phosphate(2-)  (intracellular)
   Genes: LOC101217944 or LOC101222586 or 101224853 or 101227002
   KEGG R02740

32. alpha-D-Glucose 1-phosphate 1,6-phosphomutase, EC 5.4.2.10, 5.4.2.2, 5.4.2.5, 5.4.2.6, 5.4.2.8
   alpha-D-glucose 6-phosphate(2-) ⇌ alpha-D-glucose 1-phosphate(2-)  (intracellular)
   Genes: LOC101209451 or LOC101218883
   KEGG R00959

33. alpha-D-Glucose 6-phosphate ketol-isomerase, EC 5.1.3.15, 5.3.1.9
   alpha-D-glucose 6-phosphate(2-) ⇌ beta-D-glucose 6-phosphate(2-)  (intracellular)
   Genes: LOC101217944 or LOC101222586 or 101224853 or 101227002 or LOC101205699 or LOC101207518 or LOC101213965 or LOC101220852 or 101224383
   KEGG R02739

34. D-glucose-6-phosphate aldose-ketose-isomerase, EC 5.3.1.9
   beta-D-fructofuranose 6-phosphate(2-) ⇌ beta-D-glucose 6-phosphate(2-)  (intracellular)
   Genes: LOC101217944 or LOC101222586 or 101224853 or 101227002
   KEGG R00771, R03321

35. ATP:beta-D-glucose 6-phosphotransferase, EC 2.7.1.1, 2.7.1.2
   H(+) + beta-D-glucose 6-phosphate(2-) + ADP ⇌ beta-D-glucose + ATP  (intracellular)
   Genes: LOC101215511 or LOC101216058 or LOC101218300 or LOC101219491 or LOC101221598 or 101224153 or 101227105 or 101231320
   KEGG R01600

36. D-glucose 1-epimerase, EC 5.1.3.3
   beta-D-glucose ⇌ alpha-D-glucose  (intracellular)
   Genes: LOC101203750 or LOC101213425 or LOC101222545 or 101226474 or 101228895
   KEGG R01602

37. ATP:alpha-D-glucose 6-phosphotransferase, EC 2.7.1.1, 2.7.1.2
   H(+) + alpha-D-glucose 6-phosphate(2-) + ADP ⇌ ATP + alpha-D-glucose  (intracellular)
   Genes: LOC101215511 or LOC101216058 or LOC101218300 or LOC101219491 or LOC101221598 or 101224153 or 101227105 or 101231320
   KEGG R01786

38. alpha-D-Glucose 6-phosphate phosphohydrolase, EC 3.1.3.9
   H2O + alpha-D-glucose 6-phosphate(2-) ⇌ phosphate + alpha-D-glucose  (intracellular)
   Genes: LOC101215511 or LOC101216058 or LOC101218300 or LOC101219491 or LOC101221598 or 101224153 or 101227105 or 101231320
   KEGG R01788

39. Polyphosphate:D-glucose 6-phosphotransferase, EC 2.7.1.63
   an oligophosphate + alpha-D-glucose ⇌ an oligophosphate + alpha-D-glucose 6-phosphate(2-)  (intracellular)
   Genes: LOC101215511 or LOC101216058 or LOC101218300 or LOC101219491 or LOC101221598 or 101224153 or 101227105 or 101231320
   KEGG R02189

40. Polyphosphate:D-glucose 6-phosphotransferase, EC 2.7.1.63
   beta-D-glucose + an oligophosphate ⇌ an oligophosphate + beta-D-glucose 6-phosphate(2-)  (intracellular)
   Genes: LOC101215511 or LOC101216058 or LOC101218300 or LOC101219491 or LOC101221598 or 101224153 or 101227105 or 101231320
   KEGG R02187

41. ADP:D-glucose 6-phosphotransferase, EC 2.7.1.147
   H(+) + AMP + beta-D-glucose 6-phosphate(2-) ⇌ beta-D-glucose + ADP  (intracellular)
   Genes: LOC101215511 or LOC101216058 or LOC101218300 or LOC101219491 or LOC101221598 or 101224153 or 101227105 or 101231320
   KEGG R09086

42. ADP:D-glucose 6-phosphotransferase, EC 2.7.1.147
   H(+) + AMP + alpha-D-glucose 6-phosphate(2-) ⇌ ADP + alpha-D-glucose  (intracellular)
   Genes: LOC101215511 or LOC101216058 or LOC101218300 or LOC101219491 or LOC101221598 or 101224153 or 101227105 or 101231320
   KEGG R09085

43. ADP:D-fructose-6-phosphate 1-phosphotransferase, EC 2.7.1.146
   H(+) + AMP + D-fructofuranose 1,6-bisphosphate(4-) ⇌ ADP + beta-D-fructofuranose 6-phosphate(2-)  (intracellular)
   Genes: LOC101202739 or LOC101204973 or LOC101205576 or LOC101206118 or LOC101211230 or LOC101211447 or LOC101211927 or LOC101219465 or LOC101220466 or 101223937 or 101227797 or 101229594
   KEGG R05805, R09084

Genes: LOC101204323, LOC101209429, LOC101218080, LOC101219476, 101224210, 101228351, 101229065, LOC101205436, LOC101209430, LOC101219329, LOC101221321, 101224178, 101224400, LOC101207963, LOC101217174, 101229288, LOC101208145, LOC101209737, LOC101210776, LOC101211996, 101231544, LOC101204247, LOC101205918, LOC101208773, LOC101215598, LOC101220981, LOC101208212, LOC101212902, LOC101213339, LOC101203257, LOC101205566, LOC101207718, LOC101209306, LOC101215151, LOC101222823, 101224906, 101227564, LOC101217863, 101230822, LOC101206887, LOC101207102, LOC101212411, LOC101216029, LOC101218017, LOC101220786, LOC101222828, 101224496, 101230604, LOC101206522, LOC101210301, LOC101212831, LOC101217169, 101223760, 101225373, LOC101208322, LOC101209516, LOC101211681, 101225817, 101229389, LOC101205520, LOC101209304, LOC101211372, LOC101217925, LOC101213074, LOC101213319, LOC101214545, LOC101215988, 101226450, 101226638, 101226669, 101228854, GAPDH, LOC101205112, 101227812, LOC101202773, LOC101213372, LOC101218311, 101223269, LOC101202739, LOC101204973, LOC101211230, LOC101219465, LOC101220466, 101223937, 101227797, 101229594, LOC101205576, LOC101206118, LOC101211447, LOC101211927, LOC101217944, LOC101222586, 101224853, 101227002, LOC101209451, LOC101218883, LOC101215511, LOC101216058, LOC101218300, LOC101219491, LOC101221598, 101224153, 101227105, 101231320, LOC101205699, LOC101207518, LOC101213965, LOC101220852, 101224383, LOC101203750, LOC101213425, LOC101222545, 101226474, 101228895, LOC101204042, LOC101222022, 101223766, LOC101205130, LOC101206829, LOC101216174, LOC101216977, 101231977, LOC101215513, LOC101215670, 101226860, 101229073, LOC101220209, LOC101222382, 101225457, 101232041, PPC2, LOC101208329, PPC3, 101225398, 101230182, 101225177, LOC101203579

Subsystem: Glycolysis / Gluconeogenesis